Glycerophospholipid metabolism in Neiella marina J221
Subsystem of EMBL GEMs Neiella marina J221, a genome-scale metabolic model of Neiella marina J221. It holds 133 reactions and 20 genes.
The model file names no subsystems; reactions are grouped by the subsystem or pathway that their identifiers have in BiGG, VMH, KEGG or MetaCyc, so a group may be only a fragment of its pathway.

1. Acyl-(acyl carrier protein):phosphate acyltransferase (C12:0) (ACPPAT120)
   Dodecanoyl-ACP (n-C12:0ACP) + H+ + Phosphate → Acyl carrier protein + Dodecanoly-phosphate (n-C12:0)  (cytosol)
   Genes: WP_087507189.1 and WP_087507193.1

2. Acyl-phosphate:glycerol-3-phosphate acyltransferase (C12:0) (APG3PAT120)
   Dodecanoly-phosphate (n-C12:0) + Glycerol 3-phosphate → 1-dodecanoyl-sn-glycerol 3-phosphate + H+ + Phosphate  (cytosol)
   Genes: WP_087506112.1

3. 1-tetradecanoyl-sn-glycerol 3-phosphate O-acyltransferase (n-C12:0) (AGPAT120), EC 2.3.1.51
   1-dodecanoyl-sn-glycerol 3-phosphate + Dodecanoyl-ACP (n-C12:0ACP) → Acyl carrier protein + 1,2-didodecanoyl-sn-glycerol 3-phosphate  (cytosol)
   Genes: WP_087506089.1

4. CDP-diacylglycerol synthetase (n-C12:0) (DASYN120), EC 2.7.7.41
   CTP + H+ + 1,2-didodecanoyl-sn-glycerol 3-phosphate → CDP-1,2-didodecanoylglycerol + Diphosphate  (cytosol)
   Genes: WP_087506383.1

5. Phosphatidylglycerol synthase (n-C12:0) (PGSA120), EC 2.7.8.5
   CDP-1,2-didodecanoylglycerol + Glycerol 3-phosphate → CMP + H+ + Phosphatidylglycerophosphate (didodecanoyl, n-C12:0)  (cytosol)
   Genes: WP_087505283.1

6. Phosphatidylglycerol phosphate phosphatase (n-C14:0) (PGPP120), EC 3.1.3.27
   H2O + Phosphatidylglycerophosphate (didodecanoyl, n-C12:0) → Phosphatidylglycerol (didodecanoyl, n-C12:0) + Phosphate  (cytosol)
   Genes: WP_087504992.1

7. Phosphatidylserine syntase (n-C12:0) (PSSA120), EC 2.7.8.8
   CDP-1,2-didodecanoylglycerol + L-Serine → CMP + H+ + Phosphatidylserine (didodecanoyl, n-C12:0)  (cytosol)
   Genes: WP_087504919.1

8. Phosphatidylserine decarboxylase (n-C12:0) (PSD120), EC 4.1.1.65
   H+ + Phosphatidylserine (didodecanoyl, n-C12:0) → CO2 + Phosphatidylethanolamine (didodecanoyl, n-C12:0)  (cytosol)
   Genes: WP_087506869.1

9. Acylphosphatase (C12:0) (APH120)
   Dodecanoly-phosphate (n-C12:0) + H2O → Dodecanoate (n-C12:0) + 2 H+ + Phosphate  (cytosol)
   Genes: WP_087504883.1

10. Acyl-(acyl carrier protein):phosphate acyltransferase (C14:0) (ACPPAT140)
   H+ + Myristoyl-ACP (n-C14:0ACP) + Phosphate → Acyl carrier protein + Tetradecanoyl-phosphate (n-C14:0)  (cytosol)
   Genes: WP_087507189.1 and WP_087507193.1

11. Acyl-phosphate:glycerol-3-phosphate acyltransferase (C14:0) (APG3PAT140)
   Glycerol 3-phosphate + Tetradecanoyl-phosphate (n-C14:0) → 1-tetradecanoyl-sn-glycerol 3-phosphate + H+ + Phosphate  (cytosol)
   Genes: WP_087506112.1

12. 1-tetradecanoyl-sn-glycerol 3-phosphate O-acyltransferase (n-C14:0) (AGPAT140), EC 2.3.1.51
   1-tetradecanoyl-sn-glycerol 3-phosphate + Myristoyl-ACP (n-C14:0ACP) → Acyl carrier protein + 1,2-ditetradecanoyl-sn-glycerol 3-phosphate  (cytosol)
   Genes: WP_087506089.1

13. CDP-diacylglycerol synthetase (n-C14:0) (DASYN140), EC 2.7.7.41
   CTP + H+ + 1,2-ditetradecanoyl-sn-glycerol 3-phosphate → CDP-1,2-ditetradecanoylglycerol + Diphosphate  (cytosol)
   Genes: WP_087506383.1

14. Phosphatidylglycerol synthase (n-C14:0) (PGSA140)
   CDP-1,2-ditetradecanoylglycerol + Glycerol 3-phosphate → CMP + H+ + Phosphatidylglycerophosphate (ditetradecanoyl, n-C14:0)  (cytosol)
   Genes: WP_087505283.1

15. Phosphatidylglycerol phosphate phosphatase (n-C14:0) (PGPP140)
   H2O + Phosphatidylglycerophosphate (ditetradecanoyl, n-C14:0) → Phosphatidylglycerol (ditetradecanoyl, n-C14:0) + Phosphate  (cytosol)
   Genes: WP_087504992.1

16. Phosphatidylserine syntase (n-C14:0) (PSSA140)
   CDP-1,2-ditetradecanoylglycerol + L-Serine → CMP + H+ + Phosphatidylserine (ditetradecanoyl, n-C14:0)  (cytosol)

17. Phosphatidylserine decarboxylase (n-C14:0) (PSD140)
   H+ + Phosphatidylserine (ditetradecanoyl, n-C14:0) → CO2 + Phosphatidylethanolamine (ditetradecanoyl, n-C14:0)  (cytosol)
   Genes: WP_087506869.1

18. Acylphosphatase (C14:0) (APH140)
   H2O + Tetradecanoyl-phosphate (n-C14:0) → 2 H+ + Phosphate + Tetradecanoate (n-C14:0)  (cytosol)
   Genes: WP_087504883.1

19. Acyl-(acyl carrier protein):phosphate acyltransferase (C14:1) (ACPPAT141)
   H+ + Phosphate + Cis-tetradec-7-enoyl-[acyl-carrier protein] (n-C14:1) → Acyl carrier protein + Tetradecanoyl-phosphate (n-C14:1)  (cytosol)
   Genes: WP_087507189.1 and WP_087507193.1

20. Acyl-phosphate:glycerol-3-phosphate acyltransferase (C14:1) (APG3PAT141)
   Glycerol 3-phosphate + Tetradecanoyl-phosphate (n-C14:1) → 1-tetradec-7-enoyl-sn-glycerol 3-phosphate + H+ + Phosphate  (cytosol)
   Genes: WP_087506112.1

21. 1-tetradec-7-enoyl-sn-glycerol 3-phosphate O-acyltransferase (n-C14:1) (AGPAT141), EC 2.3.1.51
   1-tetradec-7-enoyl-sn-glycerol 3-phosphate + Cis-tetradec-7-enoyl-[acyl-carrier protein] (n-C14:1) → Acyl carrier protein + 1,2-ditetradec-7-enoyl-sn-glycerol 3-phosphate  (cytosol)
   Genes: WP_087506089.1

22. CDP-diacylglycerol synthetase (n-C14:1) (DASYN141), EC 2.7.7.41
   CTP + H+ + 1,2-ditetradec-7-enoyl-sn-glycerol 3-phosphate → CDP-1,2-ditetradec-7-enoylglycerol + Diphosphate  (cytosol)
   Genes: WP_087506383.1

23. Phosphatidylglycerol synthase (n-C14:1) (PGSA141)
   CDP-1,2-ditetradec-7-enoylglycerol + Glycerol 3-phosphate → CMP + H+ + Phosphatidylglycerophosphate (ditetradec-7-enoyl, n-C14:1)  (cytosol)
   Genes: WP_087505283.1

24. Phosphatidylglycerol phosphate phosphatase (n-C14:1) (PGPP141)
   H2O + Phosphatidylglycerophosphate (ditetradec-7-enoyl, n-C14:1) → Phosphatidylglycerol (ditetradec-7-enoyl, n-C14:1) + Phosphate  (cytosol)
   Genes: WP_087504992.1

25. Phosphatidylserine syntase (n-C14:1) (PSSA141)
   CDP-1,2-ditetradec-7-enoylglycerol + L-Serine → CMP + H+ + Phosphatidylserine (ditetradec-7-enoyl, n-C14:1)  (cytosol)

26. Phosphatidylserine decarboxylase (n-C14:1) (PSD141)
   H+ + Phosphatidylserine (ditetradec-7-enoyl, n-C14:1) → CO2 + Phosphatidylethanolamine (ditetradec-7-enoyl, n-C14:1)  (cytosol)
   Genes: WP_087506869.1

27. Acylphosphatase (C14:1) (APH141)
   H2O + Tetradecanoyl-phosphate (n-C14:1) → 2 H+ + Phosphate + Tetradecenoate (n-C14:1)  (cytosol)
   Genes: WP_087504883.1

28. Acyl-(acyl carrier protein):phosphate acyltransferase (C16:0) (ACPPAT160)
   H+ + Palmitoyl-ACP (n-C16:0ACP) + Phosphate → Acyl carrier protein + Hexadecanoyl-phosphate (n-C16:0)  (cytosol)
   Genes: WP_087507189.1 and WP_087507193.1

29. Acyl-phosphate:glycerol-3-phosphate acyltransferase (C16:0) (APG3PAT160)
   Glycerol 3-phosphate + Hexadecanoyl-phosphate (n-C16:0) → 1-hexadecanoyl-sn-glycerol 3-phosphate + H+ + Phosphate  (cytosol)
   Genes: WP_087506112.1

30. 1-hexadecanoyl-sn-glycerol 3-phosphate O-acyltransferase (n-C16:0) (AGPAT160), EC 2.3.1.51
   1-hexadecanoyl-sn-glycerol 3-phosphate + Palmitoyl-ACP (n-C16:0ACP) → Acyl carrier protein + 1,2-dihexadecanoyl-sn-glycerol 3-phosphate  (cytosol)
   Genes: WP_087506089.1

31. CDP-diacylglycerol synthetase (n-C16:0) (DASYN160), EC 2.7.7.41
   CTP + H+ + 1,2-dihexadecanoyl-sn-glycerol 3-phosphate → CDP-1,2-dihexadecanoylglycerol + Diphosphate  (cytosol)
   Genes: WP_087506383.1

32. Phosphatidylglycerol synthase (n-C16:0) (PGSA160), EC 2.7.8.5
   CDP-1,2-dihexadecanoylglycerol + Glycerol 3-phosphate → CMP + H+ + Phosphatidylglycerophosphate (dihexadecanoyl, n-C16:0)  (cytosol)
   Genes: WP_087505283.1

33. Phosphatidylglycerol phosphate phosphatase (n-C16:0) (PGPP160), EC 3.1.3.27
   H2O + Phosphatidylglycerophosphate (dihexadecanoyl, n-C16:0) → Phosphatidylglycerol (dihexadecanoyl, n-C16:0) + Phosphate  (cytosol)
   Genes: WP_087504992.1

34. Phosphatidylserine syntase (n-C16:0) (PSSA160), EC 2.7.8.8
   CDP-1,2-dihexadecanoylglycerol + L-Serine → CMP + H+ + Phosphatidylserine (dihexadecanoyl, n-C16:0)  (cytosol)
   Genes: WP_087504919.1

35. Phosphatidylserine decarboxylase (n-C16:0) (PSD160), EC 4.1.1.65
   H+ + Phosphatidylserine (dihexadecanoyl, n-C16:0) → CO2 + Phosphatidylethanolamine (dihexadecanoyl, n-C16:0)  (cytosol)
   Genes: WP_087506869.1

36. Acylphosphatase (C16:0) (APH160)
   H2O + Hexadecanoyl-phosphate (n-C16:0) → 2 H+ + Hexadecanoate (n-C16:0) + Phosphate  (cytosol)
   Genes: WP_087504883.1

37. Acyl-(acyl carrier protein):phosphate acyltransferase (C16:1) (ACPPAT161)
   H+ + Cis-hexadec-9-enoyl-[acyl-carrier protein] (n-C16:1) + Phosphate → Acyl carrier protein + Hexadecanoyl-phosphate (n-C16:1)  (cytosol)
   Genes: WP_087507189.1 and WP_087507193.1

38. Acyl-phosphate:glycerol-3-phosphate acyltransferase (C16:1) (APG3PAT161)
   Glycerol 3-phosphate + Hexadecanoyl-phosphate (n-C16:1) → 1-hexadec-9-enoyl-sn-glycerol 3-phosphate + H+ + Phosphate  (cytosol)
   Genes: WP_087506112.1

39. 1-hexadec-7-enoyl-sn-glycerol 3-phosphate O-acyltransferase (n-C16:1) (AGPAT161), EC 2.3.1.51
   1-hexadec-9-enoyl-sn-glycerol 3-phosphate + Cis-hexadec-9-enoyl-[acyl-carrier protein] (n-C16:1) → Acyl carrier protein + 1,2-dihexadec-9-enoyl-sn-glycerol 3-phosphate  (cytosol)
   Genes: WP_087506089.1

40. CDP-diacylglycerol synthetase (n-C16:1) (DASYN161), EC 2.7.7.41
   CTP + H+ + 1,2-dihexadec-9-enoyl-sn-glycerol 3-phosphate → CDP-1,2-dihexadec-9-enoylglycerol + Diphosphate  (cytosol)
   Genes: WP_087506383.1

41. Phosphatidylglycerol synthase (n-C16:1) (PGSA161), EC 2.7.8.5
   CDP-1,2-dihexadec-9-enoylglycerol + Glycerol 3-phosphate → CMP + H+ + Phosphatidylglycerophosphate (dihexadec-9-enoyl, n-C16:1)  (cytosol)
   Genes: WP_087505283.1

42. Phosphatidylglycerol phosphate phosphatase (n-C16:1) (PGPP161), EC 3.1.3.27
   H2O + Phosphatidylglycerophosphate (dihexadec-9-enoyl, n-C16:1) → Phosphatidylglycerol (dihexadec-9-enoyl, n-C16:1) + Phosphate  (cytosol)
   Genes: WP_087504992.1

43. Phosphatidylserine syntase (n-C16:1) (PSSA161), EC 2.7.8.8
   CDP-1,2-dihexadec-9-enoylglycerol + L-Serine → CMP + H+ + Phosphatidylserine (dihexadec-9-enoyl, n-C16:1)  (cytosol)
   Genes: WP_087504919.1

44. Phosphatidylserine decarboxylase (n-C16:1) (PSD161), EC 4.1.1.65
   H+ + Phosphatidylserine (dihexadec-9-enoyl, n-C16:1) → CO2 + Phosphatidylethanolamine (dihexadec-9enoyl, n-C16:1)  (cytosol)
   Genes: WP_087506869.1

45. Acylphosphatase (C16:1) (APH161)
   H2O + Hexadecanoyl-phosphate (n-C16:1) → 2 H+ + Hexadecenoate (n-C16:1) + Phosphate  (cytosol)
   Genes: WP_087504883.1

46. Acyl-(acyl carrier protein):phosphate acyltransferase (C18:0) (ACPPAT180)
   H+ + Octadecanoyl-ACP (n-C18:0ACP) + Phosphate → Acyl carrier protein + Octadecanoyl-phosphate (n-C18:0)  (cytosol)
   Genes: WP_087507189.1 and WP_087507193.1

47. Acyl-phosphate:glycerol-3-phosphate acyltransferase (C18:0) (APG3PAT180)
   Glycerol 3-phosphate + Octadecanoyl-phosphate (n-C18:0) → 1-octadecanoyl-sn-glycerol 3-phosphate + H+ + Phosphate  (cytosol)
   Genes: WP_087506112.1

48. 1-octadecanoyl-sn-glycerol 3-phosphate O-acyltransferase (n-C18:0) (AGPAT180), EC 2.3.1.51
   1-octadecanoyl-sn-glycerol 3-phosphate + Octadecanoyl-ACP (n-C18:0ACP) → Acyl carrier protein + 1,2-dioctadecanoyl-sn-glycerol 3-phosphate  (cytosol)
   Genes: WP_087506089.1

49. CDP-diacylglycerol synthetase (n-C18:0) (DASYN180), EC 2.7.7.41
   CTP + H+ + 1,2-dioctadecanoyl-sn-glycerol 3-phosphate → CDP-1,2-dioctadecanoylglycerol + Diphosphate  (cytosol)
   Genes: WP_087506383.1

50. Phosphatidylglycerol synthase (n-C18:0) (PGSA180), EC 2.7.8.5
   CDP-1,2-dioctadecanoylglycerol + Glycerol 3-phosphate → CMP + H+ + Phosphatidylglycerophosphate (dioctadecanoyl, n-C18:0)  (cytosol)
   Genes: WP_087505283.1

51. Phosphatidylglycerol phosphate phosphatase (n-C18:0) (PGPP180), EC 3.1.3.27
   H2O + Phosphatidylglycerophosphate (dioctadecanoyl, n-C18:0) → Phosphatidylglycerol (dioctadecanoyl, n-C18:0) + Phosphate  (cytosol)
   Genes: WP_087504992.1

52. Phosphatidylserine syntase (n-C18:0) (PSSA180), EC 2.7.8.8
   CDP-1,2-dioctadecanoylglycerol + L-Serine → CMP + H+ + Phosphatidylserine (dioctadecanoyl, n-C18:0)  (cytosol)
   Genes: WP_087504919.1

53. Phosphatidylserine decarboxylase (n-C18:0) (PSD180), EC 4.1.1.65
   H+ + Phosphatidylserine (dioctadecanoyl, n-C18:0) → CO2 + Phosphatidylethanolamine (dioctadecanoyl, n-C18:0)  (cytosol)
   Genes: WP_087506869.1

54. Acylphosphatase (C18:0) (APH180)
   H2O + Octadecanoyl-phosphate (n-C18:0) → 2 H+ + Octadecanoate (n-C18:0) + Phosphate  (cytosol)
   Genes: WP_087504883.1

55. Acyl-(acyl carrier protein):phosphate acyltransferase (C18:1) (ACPPAT181)
   H+ + Cis-octadec-11-enoyl-[acyl-carrier protein] (n-C18:1) + Phosphate → Acyl carrier protein + Octadecanoyl-phosphate (n-C18:1)  (cytosol)
   Genes: WP_087507189.1 and WP_087507193.1

56. Acyl-phosphate:glycerol-3-phosphate acyltransferase (C18:1) (APG3PAT181)
   Glycerol 3-phosphate + Octadecanoyl-phosphate (n-C18:1) → 1-octadec-11-enoyl-sn-glycerol 3-phosphate + H+ + Phosphate  (cytosol)
   Genes: WP_087506112.1

57. 1-octadec-7-enoyl-sn-glycerol 3-phosphate O-acyltransferase (n-C18:1) (AGPAT181), EC 2.3.1.51
   1-octadec-11-enoyl-sn-glycerol 3-phosphate + Cis-octadec-11-enoyl-[acyl-carrier protein] (n-C18:1) → Acyl carrier protein + 1,2-dioctadec-11-enoyl-sn-glycerol 3-phosphate  (cytosol)
   Genes: WP_087506089.1

58. CDP-diacylglycerol synthetase (n-C18:1) (DASYN181), EC 2.7.7.41
   CTP + H+ + 1,2-dioctadec-11-enoyl-sn-glycerol 3-phosphate → CDP-1,2-dioctadec-11-enoylglycerol + Diphosphate  (cytosol)
   Genes: WP_087506383.1

59. Phosphatidylglycerol synthase (n-C18:1) (PGSA181), EC 2.7.8.5
   CDP-1,2-dioctadec-11-enoylglycerol + Glycerol 3-phosphate → CMP + H+ + Phosphatidylglycerophosphate (dioctadec-11-enoyl, n-C18:1)  (cytosol)
   Genes: WP_087505283.1

60. Phosphatidylglycerol phosphate phosphatase (n-C18:1) (PGPP181), EC 3.1.3.27
   H2O + Phosphatidylglycerophosphate (dioctadec-11-enoyl, n-C18:1) → Phosphatidylglycerol (dioctadec-11-enoyl, n-C18:1) + Phosphate  (cytosol)
   Genes: WP_087504992.1

61. Phosphatidylserine syntase (n-C18:1) (PSSA181), EC 2.7.8.8
   CDP-1,2-dioctadec-11-enoylglycerol + L-Serine → CMP + H+ + Phosphatidylserine (dioctadec-11-enoyl, n-C18:1)  (cytosol)
   Genes: WP_087504919.1

62. Phosphatidylserine decarboxylase (n-C18:1) (PSD181), EC 4.1.1.65
   H+ + Phosphatidylserine (dioctadec-11-enoyl, n-C18:1) → CO2 + Phosphatidylethanolamine (dioctadec-11-enoyl, n-C18:1)  (cytosol)
   Genes: WP_087506869.1

63. Acylphosphatase (C18:1) (APH181)
   H2O + Octadecanoyl-phosphate (n-C18:1) → 2 H+ + Octadecenoate (n-C18:1) + Phosphate  (cytosol)
   Genes: WP_087504883.1

64. Glycerophosphodiester phosphodiesterase (Glycerophosphocholine) (GPDDA1), EC 3.1.4.46
   Sn-Glycero-3-phosphocholine + H2O → Choline + Glycerol 3-phosphate + H+  (cytosol)
   Genes: WP_087504397.1 or WP_087506006.1 or WP_087506874.1

65. Glycerol-3-phosphate acyltransferase (C12:0) (G3PAT120), EC 2.3.1.15
   Dodecanoyl-ACP (n-C12:0ACP) + Glycerol 3-phosphate → 1-dodecanoyl-sn-glycerol 3-phosphate + Acyl carrier protein  (cytosol)
   Genes: WP_087507425.1 or (WP_087507193.1 and WP_087507425.1)

66. Glycerol-3-phosphate acyltransferase (C14:0) (G3PAT140), EC 2.3.1.15
   Glycerol 3-phosphate + Myristoyl-ACP (n-C14:0ACP) → 1-tetradecanoyl-sn-glycerol 3-phosphate + Acyl carrier protein  (cytosol)
   Genes: WP_087507425.1 or (WP_087507193.1 and WP_087507425.1)

67. Glycerol-3-phosphate acyltransferase (C14:1) (G3PAT141), EC 2.3.1.15
   Glycerol 3-phosphate + Cis-tetradec-7-enoyl-[acyl-carrier protein] (n-C14:1) → 1-tetradec-7-enoyl-sn-glycerol 3-phosphate + Acyl carrier protein  (cytosol)
   Genes: WP_087507425.1 or (WP_087507193.1 and WP_087507425.1)

68. Glycerol-3-phosphate acyltransferase (C16:0) (G3PAT160), EC 2.3.1.15
   Glycerol 3-phosphate + Palmitoyl-ACP (n-C16:0ACP) → 1-hexadecanoyl-sn-glycerol 3-phosphate + Acyl carrier protein  (cytosol)
   Genes: WP_087507425.1 or (WP_087507193.1 and WP_087507425.1)

69. Glycerol-3-phosphate acyltransferase (C16:1) (G3PAT161), EC 2.3.1.15
   Glycerol 3-phosphate + Cis-hexadec-9-enoyl-[acyl-carrier protein] (n-C16:1) → 1-hexadec-9-enoyl-sn-glycerol 3-phosphate + Acyl carrier protein  (cytosol)
   Genes: WP_087507425.1 or (WP_087507193.1 and WP_087507425.1)

70. Glycerol-3-phosphate acyltransferase (C18:0) (G3PAT180), EC 2.3.1.15
   Glycerol 3-phosphate + Octadecanoyl-ACP (n-C18:0ACP) → 1-octadecanoyl-sn-glycerol 3-phosphate + Acyl carrier protein  (cytosol)
   Genes: WP_087507425.1 or (WP_087507193.1 and WP_087507425.1)

71. Glycerol-3-phosphate acyltransferase (C18:1) (G3PAT181), EC 2.3.1.15
   Glycerol 3-phosphate + Cis-octadec-11-enoyl-[acyl-carrier protein] (n-C18:1) → 1-octadec-11-enoyl-sn-glycerol 3-phosphate + Acyl carrier protein  (cytosol)
   Genes: WP_087507425.1 or (WP_087507193.1 and WP_087507425.1)

72. Glycerol-3-phosphate dehydrogenase (NAD) (G3PD1), EC 1.1.1.94
   Glycerol 3-phosphate + NAD+ ⇌ Dihydroxyacetone phosphate + H+ + NADH  (cytosol)
   Genes: WP_087507019.1

73. Glycerol-3-phosphate dehydrogenase (NADP) (G3PD2_1), EC 1.1.1.94
   Dihydroxyacetone phosphate + H+ + NADPH → Glycerol 3-phosphate + NADP+  (cytosol)
   Genes: WP_087507452.1

74. Glycerophosphodiester phosphodiesterase (Glycerophosphocholine) (GPDDA1pp), EC 3.1.4.46
   Sn-Glycero-3-phosphocholine + H2O → Choline + Glycerol 3-phosphate + H+  (periplasm)
   Genes: WP_087504397.1

75. Glycerophosphodiester phosphodiesterase (Glycerophosphoserine) (GPDDA3), EC 3.1.4.46
   Glycerophosphoserine + H2O → Glycerol 3-phosphate + H+ + L-Serine  (cytosol)
   Genes: WP_087504397.1 or WP_087506006.1 or WP_087506874.1

76. Glycerophosphodiester phosphodiesterase (Glycerophosphoserine) (GPDDA3pp), EC 3.1.4.46
   Glycerophosphoserine + H2O → Glycerol 3-phosphate + H+ + L-Serine  (periplasm)
   Genes: WP_087504397.1

77. Glycerophosphodiester phosphodiesterase (Glycerophosphoglycerol) (GPDDA4), EC 3.1.4.46
   Glycerophosphoglycerol + H2O → Glycerol + Glycerol 3-phosphate + H+  (cytosol)
   Genes: WP_087504397.1 or WP_087506006.1 or WP_087506874.1

78. Glycerophosphodiester phosphodiesterase (Glycerophosphoglycerol) (GPDDA4pp), EC 3.1.4.46
   Glycerophosphoglycerol + H2O → Glycerol + Glycerol 3-phosphate + H+  (periplasm)
   Genes: WP_087504397.1

79. Cardiolipin synthase (periplasmic, n-C12:0) (CLPNS120pp)
   2 Phosphatidylglycerol (didodecanoyl, n-C12:0) ⇌ Cardiolipin (tetradodecanoyl, n-C12:0) + Glycerol  (periplasm)
   Genes: WP_087507030.1

80. Cardiolipin hydrolase (periplasm, n-C12:0) (CLPNH120pp)
   Cardiolipin (tetradodecanoyl, n-C12:0) + H2O → H+ + 1,2-didodecanoyl-sn-glycerol 3-phosphate + Phosphatidylglycerol (didodecanoyl, n-C12:0)  (periplasm)

81. Phospholipase A2 (phosphatidate, n-C12:0) (periplasm) (PLIPA2A120pp), EC 3.1.1.4
   H2O + 1,2-didodecanoyl-sn-glycerol 3-phosphate → 1-dodecanoyl-sn-glycerol 3-phosphate + Dodecanoate (n-C12:0) + H+  (periplasm)

82. Lysophospholipase L1 (2-acylglycerophosphotidate, n-C12:0) (periplasm) (LPLIPAL1A120pp), EC 3.1.1.5
   1-dodecanoyl-sn-glycerol 3-phosphate + H2O → Dodecanoate (n-C12:0) + Glycerol 3-phosphate + H+  (periplasm)
   Genes: WP_087506749.1

83. Cardiolipin synthase (periplasmic, n-C14:0) (CLPNS140pp)
   2 Phosphatidylglycerol (ditetradecanoyl, n-C14:0) ⇌ Cardiolipin (tetratetradecanoyl, n-C14:0) + Glycerol  (periplasm)
   Genes: WP_087507030.1

84. Cardiolipin hydrolase (periplasm, n-C14:0) (CLPNH140pp)
   Cardiolipin (tetratetradecanoyl, n-C14:0) + H2O → H+ + 1,2-ditetradecanoyl-sn-glycerol 3-phosphate + Phosphatidylglycerol (ditetradecanoyl, n-C14:0)  (periplasm)

85. Phospholipase A2 (phosphatidate, n-C14:0) (periplasm) (PLIPA2A140pp), EC 3.1.1.4
   H2O + 1,2-ditetradecanoyl-sn-glycerol 3-phosphate → 1-tetradecanoyl-sn-glycerol 3-phosphate + H+ + Tetradecanoate (n-C14:0)  (periplasm)

86. Lysophospholipase L1 (2-acylglycerophosphotidate, n-C14:0) (periplasm) (LPLIPAL1A140pp), EC 3.1.1.5
   1-tetradecanoyl-sn-glycerol 3-phosphate + H2O → Glycerol 3-phosphate + H+ + Tetradecanoate (n-C14:0)  (periplasm)
   Genes: WP_087506749.1

87. Cardiolipin synthase (periplasmic, n-C14:1) (CLPNS141pp)
   2 Phosphatidylglycerol (ditetradec-7-enoyl, n-C14:1) ⇌ Cardiolipin (tetratetradec-7-enoyl, n-C14:1) + Glycerol  (periplasm)
   Genes: WP_087507030.1

88. Cardiolipin hydrolase (periplasm, n-C14:1) (CLPNH141pp)
   Cardiolipin (tetratetradec-7-enoyl, n-C14:1) + H2O → H+ + 1,2-ditetradec-7-enoyl-sn-glycerol 3-phosphate + Phosphatidylglycerol (ditetradec-7-enoyl, n-C14:1)  (periplasm)

89. Phospholipase A2 (phosphatidate, n-C14:1) (periplasm) (PLIPA2A141pp), EC 3.1.1.4
   H2O + 1,2-ditetradec-7-enoyl-sn-glycerol 3-phosphate → 1-tetradec-7-enoyl-sn-glycerol 3-phosphate + H+ + Tetradecenoate (n-C14:1)  (periplasm)

90. Lysophospholipase L1 (2-acylglycerophosphotidate, n-C14:1) (periplasm) (LPLIPAL1A141pp), EC 3.1.1.5
   1-tetradec-7-enoyl-sn-glycerol 3-phosphate + H2O → Glycerol 3-phosphate + H+ + Tetradecenoate (n-C14:1)  (periplasm)
   Genes: WP_087506749.1

91. Cardiolipin synthase (periplasmic, n-C16:0) (CLPNS160pp)
   2 Phosphatidylglycerol (dihexadecanoyl, n-C16:0) ⇌ Cardiolipin (tetrahexadecanoyl, n-C16:0) + Glycerol  (periplasm)
   Genes: WP_087507030.1

92. Cardiolipin hydrolase (periplasm, n-C16:0) (CLPNH160pp)
   Cardiolipin (tetrahexadecanoyl, n-C16:0) + H2O → H+ + 1,2-dihexadecanoyl-sn-glycerol 3-phosphate + Phosphatidylglycerol (dihexadecanoyl, n-C16:0)  (periplasm)

93. Phospholipase A2 (phosphatidate, n-C16:0) (periplasm) (PLIPA2A160pp), EC 3.1.1.4
   H2O + 1,2-dihexadecanoyl-sn-glycerol 3-phosphate → 1-hexadecanoyl-sn-glycerol 3-phosphate + H+ + Hexadecanoate (n-C16:0)  (periplasm)

94. Lysophospholipase L1 (2-acylglycerophosphotidate, n-C16:0) (periplasm) (LPLIPAL1A160pp), EC 3.1.1.5
   1-hexadecanoyl-sn-glycerol 3-phosphate + H2O → Glycerol 3-phosphate + H+ + Hexadecanoate (n-C16:0)  (periplasm)
   Genes: WP_087506749.1

95. Cardiolipin synthase (periplasmic, n-C16:1) (CLPNS161pp)
   2 Phosphatidylglycerol (dihexadec-9-enoyl, n-C16:1) ⇌ Cardiolipin (tetrahexadec-9-enoyl, n-C16:1) + Glycerol  (periplasm)
   Genes: WP_087507030.1

96. Cardiolipin hydrolase (periplasm, n-C16:1) (CLPNH161pp)
   Cardiolipin (tetrahexadec-9-enoyl, n-C16:1) + H2O → H+ + 1,2-dihexadec-9-enoyl-sn-glycerol 3-phosphate + Phosphatidylglycerol (dihexadec-9-enoyl, n-C16:1)  (periplasm)

97. Phospholipase A2 (phosphatidate, n-C16:1) (periplasm) (PLIPA2A161pp)
   H2O + 1,2-dihexadec-9-enoyl-sn-glycerol 3-phosphate → 1-hexadec-9-enoyl-sn-glycerol 3-phosphate + H+ + Hexadecenoate (n-C16:1)  (periplasm)

98. Lysophospholipase L1 (2-acylglycerophosphotidate, n-C16:1) (periplasm) (LPLIPAL1A161pp)
   1-hexadec-9-enoyl-sn-glycerol 3-phosphate + H2O → Glycerol 3-phosphate + H+ + Hexadecenoate (n-C16:1)  (periplasm)
   Genes: WP_087506749.1

99. Cardiolipin synthase (periplasmic, n-C18:0) (CLPNS180pp)
   2 Phosphatidylglycerol (dioctadecanoyl, n-C18:0) ⇌ Cardiolipin (tetraoctadecanoyl, n-C18:0) + Glycerol  (periplasm)
   Genes: WP_087507030.1

100. Cardiolipin hydrolase (periplasm, n-C18:0) (CLPNH180pp)
   Cardiolipin (tetraoctadecanoyl, n-C18:0) + H2O → H+ + 1,2-dioctadecanoyl-sn-glycerol 3-phosphate + Phosphatidylglycerol (dioctadecanoyl, n-C18:0)  (periplasm)

101. Phospholipase A2 (phosphatidate, n-C18:0) (periplasm) (PLIPA2A180pp), EC 3.1.1.4
   H2O + 1,2-dioctadecanoyl-sn-glycerol 3-phosphate → 1-octadecanoyl-sn-glycerol 3-phosphate + H+ + Octadecanoate (n-C18:0)  (periplasm)

102. Lysophospholipase L1 (2-acylglycerophosphotidate, n-C18:0) (periplasm) (LPLIPAL1A180pp), EC 3.1.1.5
   1-octadecanoyl-sn-glycerol 3-phosphate + H2O → Glycerol 3-phosphate + H+ + Octadecanoate (n-C18:0)  (periplasm)
   Genes: WP_087506749.1

103. Cardiolipin synthase (periplasmic, n-C18:1) (CLPNS181pp)
   2 Phosphatidylglycerol (dioctadec-11-enoyl, n-C18:1) ⇌ Cardiolipin (tetraoctadec-11-enoyl, n-C18:1) + Glycerol  (periplasm)
   Genes: WP_087507030.1

104. Cardiolipin hydrolase (periplasm, n-C18:1) (CLPNH181pp)
   Cardiolipin (tetraoctadec-11-enoyl, n-C18:1) + H2O → H+ + 1,2-dioctadec-11-enoyl-sn-glycerol 3-phosphate + Phosphatidylglycerol (dioctadec-11-enoyl, n-C18:1)  (periplasm)

105. Phospholipase A2 (phosphatidate, n-C18:1) (periplasm) (PLIPA2A181pp)
   H2O + 1,2-dioctadec-11-enoyl-sn-glycerol 3-phosphate → 1-octadec-11-enoyl-sn-glycerol 3-phosphate + H+ + Octadecenoate (n-C18:1)  (periplasm)

106. Lysophospholipase L1 (2-acylglycerophosphotidate, n-C18:1) (periplasm) (LPLIPAL1A181pp)
   1-octadec-11-enoyl-sn-glycerol 3-phosphate + H2O → Glycerol 3-phosphate + H+ + Octadecenoate (n-C18:1)  (periplasm)
   Genes: WP_087506749.1

107. Glycerophosphodiester phosphodiesterase (Glycerophosphoinositol) (GPDDA5), EC 3.1.4.44
   Sn-Glycero-3-phospho-1-inositol + H2O → Glycerol 3-phosphate + H+ + Myo-Inositol  (cytosol)
   Genes: WP_087504397.1 or WP_087506006.1 or WP_087506874.1

108. Glycerophosphodiester phosphodiesterase (Glycerophosphoinositol) (GPDDA5pp), EC 3.1.4.44
   Sn-Glycero-3-phospho-1-inositol + H2O → Glycerol 3-phosphate + H+ + Myo-Inositol  (periplasm)
   Genes: WP_087504397.1

109. Lysophospholipase L2 (2-acylglycerophosphoethanolamine, n-C16:0) (LPLIPAL2E160), EC 3.1.1.5
   2-Acyl-sn-glycero-3-phosphoethanolamine (n-C16:0) + H2O → Sn-Glycero-3-phosphoethanolamine + H+ + Hexadecanoate (n-C16:0)  (cytosol)
   Genes: WP_087504865.1 or WP_087507460.1

110. Glycerophosphodiester phosphodiesterase (Glycerophosphoethanolamine) (GPDDA2), EC 3.1.4.46
   Sn-Glycero-3-phosphoethanolamine + H2O → Ethanolamine + Glycerol 3-phosphate + H+  (cytosol)
   Genes: WP_087504397.1 or WP_087506006.1 or WP_087506874.1

111. Lysophospholipase L2 (2-acylglycerophosphoethanolamine, n-C18:0) (LPLIPAL2E180), EC 3.1.1.5
   2-Acyl-sn-glycero-3-phosphoethanolamine (n-C18:0) + H2O → Sn-Glycero-3-phosphoethanolamine + H+ + Octadecanoate (n-C18:0)  (cytosol)
   Genes: WP_087504865.1 or WP_087507460.1

112. Phosphatidylglycerol phosphate phosphatase (periplasm, n-C14:0) (PGPP120pp), EC 3.1.3.27
   H2O + Phosphatidylglycerophosphate (didodecanoyl, n-C12:0) → Phosphatidylglycerol (didodecanoyl, n-C12:0) + Phosphate  (periplasm)
   Genes: WP_087504992.1

113. Phosphatidylglycerol phosphate phosphatase (periplasm, n-C14:0) (PGPP140pp)
   H2O + Phosphatidylglycerophosphate (ditetradecanoyl, n-C14:0) → Phosphatidylglycerol (ditetradecanoyl, n-C14:0) + Phosphate  (periplasm)
   Genes: WP_087504992.1

114. Phosphatidylglycerol phosphate phosphatase (periplasm, n-C14:1) (PGPP141pp)
   H2O + Phosphatidylglycerophosphate (ditetradec-7-enoyl, n-C14:1) → Phosphatidylglycerol (ditetradec-7-enoyl, n-C14:1) + Phosphate  (periplasm)
   Genes: WP_087504992.1

115. Phosphatidylglycerol phosphate phosphatase (periplasm, n-C16:0) (PGPP160pp), EC 3.1.3.27
   H2O + Phosphatidylglycerophosphate (dihexadecanoyl, n-C16:0) → Phosphatidylglycerol (dihexadecanoyl, n-C16:0) + Phosphate  (periplasm)
   Genes: WP_087504992.1

116. Phosphatidylglycerol phosphate phosphatase (periplasm, n-C16:1) (PGPP161pp), EC 3.1.3.27
   H2O + Phosphatidylglycerophosphate (dihexadec-9-enoyl, n-C16:1) → Phosphatidylglycerol (dihexadec-9-enoyl, n-C16:1) + Phosphate  (periplasm)
   Genes: WP_087504992.1

117. Phosphatidylglycerol phosphate phosphatase (periplasm, n-C18:0) (PGPP180pp), EC 3.1.3.27
   H2O + Phosphatidylglycerophosphate (dioctadecanoyl, n-C18:0) → Phosphatidylglycerol (dioctadecanoyl, n-C18:0) + Phosphate  (periplasm)
   Genes: WP_087504992.1

118. Phosphatidylglycerol phosphate phosphatase (periplasm, n-C18:1) (PGPP181pp), EC 3.1.3.27
   H2O + Phosphatidylglycerophosphate (dioctadec-11-enoyl, n-C18:1) → Phosphatidylglycerol (dioctadec-11-enoyl, n-C18:1) + Phosphate  (periplasm)
   Genes: WP_087504992.1

119. Phospholipase A2 (phosphatidylethanolamine, n-C12:0) (periplasm) (PLIPA2E120pp)
   H2O + Phosphatidylethanolamine (didodecanoyl, n-C12:0) → 1-Acyl-sn-glycero-3-phosphoethanolamine (n-C12:0) + Dodecanoate (n-C12:0) + H+  (periplasm)

120. Lysophospholipase L1 (2-acylglycerophosphoethanolamine, n-C12:0) (periplasm) (LPLIPAL1E120pp)
   1-Acyl-sn-glycero-3-phosphoethanolamine (n-C12:0) + H2O → Dodecanoate (n-C12:0) + Sn-Glycero-3-phosphoethanolamine + H+  (periplasm)
   Genes: WP_087506749.1

121. Glycerophosphodiester phosphodiesterase (Glycerophosphoethanolamine) (GPDDA2pp), EC 3.1.4.46
   Sn-Glycero-3-phosphoethanolamine + H2O → Ethanolamine + Glycerol 3-phosphate + H+  (periplasm)
   Genes: WP_087504397.1

122. Phospholipase A2 (phosphatidylethanolamine, n-C14:0) (periplasm) (PLIPA2E140pp)
   H2O + Phosphatidylethanolamine (ditetradecanoyl, n-C14:0) → 1-Acyl-sn-glycero-3-phosphoethanolamine (n-C14:0) + H+ + Tetradecanoate (n-C14:0)  (periplasm)

123. Lysophospholipase L1 (2-acylglycerophosphoethanolamine, n-C14:0) (periplasm) (LPLIPAL1E140pp)
   1-Acyl-sn-glycero-3-phosphoethanolamine (n-C14:0) + H2O → Sn-Glycero-3-phosphoethanolamine + H+ + Tetradecanoate (n-C14:0)  (periplasm)
   Genes: WP_087506749.1

124. Phospholipase A2 (phosphatidylethanolamine, n-C14:1) (periplasm) (PLIPA2E141pp)
   H2O + Phosphatidylethanolamine (ditetradec-7-enoyl, n-C14:1) → 1-Acyl-sn-glycero-3-phosphoethanolamine (n-C14:1) + H+ + Tetradecenoate (n-C14:1)  (periplasm)

125. Lysophospholipase L1 (2-acylglycerophosphoethanolamine, n-C14:1) (periplasm) (LPLIPAL1E141pp)
   1-Acyl-sn-glycero-3-phosphoethanolamine (n-C14:1) + H2O → Sn-Glycero-3-phosphoethanolamine + H+ + Tetradecenoate (n-C14:1)  (periplasm)
   Genes: WP_087506749.1

126. Phospholipase A2 (phosphatidylethanolamine, n-C16:0) (periplasm) (PLIPA2E160pp)
   H2O + Phosphatidylethanolamine (dihexadecanoyl, n-C16:0) → 1-Acyl-sn-glycero-3-phosphoethanolamine (n-C16:0) + H+ + Hexadecanoate (n-C16:0)  (periplasm)

127. Lysophospholipase L1 (2-acylglycerophosphoethanolamine, n-C16:0) (periplasm) (LPLIPAL1E160pp)
   1-Acyl-sn-glycero-3-phosphoethanolamine (n-C16:0) + H2O → Sn-Glycero-3-phosphoethanolamine + H+ + Hexadecanoate (n-C16:0)  (periplasm)
   Genes: WP_087506749.1

128. Phospholipase A2 (phosphatidylethanolamine, n-C16:1) (periplasm) (PLIPA2E161pp)
   H2O + Phosphatidylethanolamine (dihexadec-9enoyl, n-C16:1) → 1-Acyl-sn-glycero-3-phosphoethanolamine (n-C16:1) + H+ + Hexadecenoate (n-C16:1)  (periplasm)

129. Lysophospholipase L1 (2-acylglycerophosphoethanolamine, n-C16:1) (periplasm) (LPLIPAL1E161pp)
   1-Acyl-sn-glycero-3-phosphoethanolamine (n-C16:1) + H2O → Sn-Glycero-3-phosphoethanolamine + H+ + Hexadecenoate (n-C16:1)  (periplasm)
   Genes: WP_087506749.1

130. Phospholipase A2 (phosphatidylethanolamine, n-C18:0) (periplasm) (PLIPA2E180pp)
   H2O + Phosphatidylethanolamine (dioctadecanoyl, n-C18:0) → 1-Acyl-sn-glycero-3-phosphoethanolamine (n-C18:0) + H+ + Octadecanoate (n-C18:0)  (periplasm)

131. Lysophospholipase L1 (2-acylglycerophosphoethanolamine, n-C18:0) (periplasm) (LPLIPAL1E180pp)
   1-Acyl-sn-glycero-3-phosphoethanolamine (n-C18:0) + H2O → Sn-Glycero-3-phosphoethanolamine + H+ + Octadecanoate (n-C18:0)  (periplasm)
   Genes: WP_087506749.1

132. Phospholipase A2 (phosphatidylethanolamine, n-C18:1) (periplasm) (PLIPA2E181pp)
   H2O + Phosphatidylethanolamine (dioctadec-11-enoyl, n-C18:1) → 1-Acyl-sn-glycero-3-phosphoethanolamine (n-C18:1) + H+ + Octadecenoate (n-C18:1)  (periplasm)

133. Lysophospholipase L1 (2-acylglycerophosphoethanolamine, n-C18:1) (periplasm) (LPLIPAL1E181pp)
   1-Acyl-sn-glycero-3-phosphoethanolamine (n-C18:1) + H2O → Sn-Glycero-3-phosphoethanolamine + H+ + Octadecenoate (n-C18:1)  (periplasm)
   Genes: WP_087506749.1

Genes: WP_087507189.1, WP_087507193.1, WP_087506089.1, WP_087506112.1, WP_087504883.1, WP_087507030.1, WP_087506383.1, WP_087507425.1, WP_087507019.1, WP_087507452.1, WP_087504397.1, WP_087506006.1, WP_087506874.1, WP_087506749.1, WP_087504865.1, WP_087507460.1, WP_087504992.1, WP_087505283.1, WP_087506869.1, WP_087504919.1